Methanogenesis from CO(2) in Methanosarcina siciliae T4/M

Class: One-carbon metabolism. Proteins placed by automatic annotation (unreviewed entries).

Sub-pathway: 5,10-methenyl-5,6,7,8-tetrahydromethanopterin from CO(2)
Step 1 of 3: formylmethanofuran dehydrogenase (EC 1.2.7.12). Genes: MSSIT_0263 (A0A0E3P0X2), MSSIT_0740 (A0A0E3P4I4), MSSIT_3499 (A0A0E3P8G8)
  N-formylmethanofuran + 2 oxidized [2Fe-2S]-[ferredoxin] + H2O = methanofuran + 2 reduced [2Fe-2S]-[ferredoxin] + CO2 + H(+) [RHEA:19841]
Step 2 of 3: formylmethanofuran--tetrahydromethanopterin N-formyltransferase (EC 2.3.1.101). Genes: ftr (MSSIT_3904, A0A0E3P9H0)
  N-formylmethanofuran + 5,6,7,8-tetrahydromethanopterin + H(+) = N(5)-formyl-5,6,7,8-tetrahydromethanopterin + methanofuran [RHEA:18061]
Step 3 of 3: methenyltetrahydromethanopterin cyclohydrolase (EC 3.5.4.27). Genes: mch (MSSIT_1182, A0A0E3L849)
  5,10-methenyl-5,6,7,8-tetrahydromethanopterin + H2O = N(5)-formyl-5,6,7,8-tetrahydromethanopterin + H(+) [RHEA:19053]

Sub-pathway: 5,10-methylene-5,6,7,8-tetrahydromethanopterin from 5,10-methenyl-5,6,7,8-tetrahydromethanopterin (coenzyme F420 route)
Step 1 of 1: methylenetetrahydromethanopterin dehydrogenase (EC 1.5.98.1). Genes: mtd (MSSIT_3702, A0A0E3L9K3)
  5,10-methylenetetrahydromethanopterin + oxidized coenzyme F420-(gamma-L-Glu)(n) + 2 H(+) = 5,10-methenyl-5,6,7,8-tetrahydromethanopterin + reduced coenzyme F420-(gamma-L-Glu)(n) [RHEA:16721]

Sub-pathway: methyl-coenzyme M from 5,10-methylene-5,6,7,8-tetrahydromethanopterin
Step 1 of 2: 5,10-methylenetetrahydromethanopterin reductase (EC 1.5.98.2). Genes: mer (MSSIT_3142, A0A0E3L991)
  5-methyl-5,6,7,8-tetrahydromethanopterin + oxidized coenzyme F420-(gamma-L-Glu)(n) + H(+) = 5,10-methylenetetrahydromethanopterin + reduced coenzyme F420-(gamma-L-Glu)(n) [RHEA:21144]
Step 2 of 2: tetrahydromethanopterin S-methyltransferase (EC 7.2.1.4). Genes: mtrG (MSSIT_0222, A0A0E3L7K7), mtrD (MSSIT_0227, A0A0E3L7K8), mtrC (MSSIT_0226, A0A0E3P0S5), mtrB (MSSIT_0225, A0A0E3P0T3), mtrF (MSSIT_0223, A0A0E3P103), mtrA (MSSIT_0224, A0A0E3P143), mtrH (MSSIT_0221, A0A0E3P384), mtrE (MSSIT_0228, A0A0E3P390)
  5-methyl-5,6,7,8-tetrahydromethanopterin + coenzyme M + 2 Na(+)(in) = 5,6,7,8-tetrahydromethanopterin + methyl-coenzyme M + 2 Na(+)(out) [RHEA:53492]
